# PH01000664G0640 targets

Organism: Phyllostachys heterocycla
Source: PlantRegMap
Method: promoter motif matches that lie in conserved elements or pass the FunTFBS conservation filter

Targets with a functional binding site (FunTFBS) (8):
PH01001982G0160 PH01000104G0300 PH01001892G0330 PH01000014G1010 PH01000066G0020 PH01001640G0300 PH01000220G0570 PH01005113G0070

Targets with a motif in a conserved element (26):
PH01000035G0690 PH01000076G0630 PH01000122G1240 PH01000242G0220 PH01000321G0390 PH01000413G1010 PH01000416G0550 PH01000432G0850 PH01000559G0460 PH01000628G0090 PH01000658G0080 PH01000737G0010 PH01000764G0520 PH01000778G0430 PH01000980G0210 PH01001005G0590 PH01001092G0270 PH01001203G0150 PH01001400G0220 PH01001521G0170 PH01001592G0130 PH01001739G0320 PH01001941G0050 PH01002570G0010 PH01002654G0270
PH01003189G0030
